Organism: Mus musculus (translated from human by orthology)

Regulation collected from pathway and interaction resources:
- Phosphorylation at Ser132 by Prkaca [HPRD, KEA, PhosphoSite, SIGNOR, phosphoELM; PMID 17322306, 18669648, 18691976, 18707149, 18767875, 19651622, 19664994, 19664995, 20068231, 11986331, 17081983]; Rps6kb1 [HPRD, PhosphoSite, REACH, SIGNOR, phosphoELM; PMID 23429703, 25061101]

Target: Cad
Identifier: F6S3Z3